One subsystem of EMBL GEMs Paenibacillus polymyxa SC2, a genome-scale metabolic model of Paenibacillus polymyxa SC2: 5 reactions and 7 genes.
The model file names no subsystems; reactions are grouped by the subsystem or pathway that their identifiers have in BiGG, VMH, KEGG or MetaCyc, so a group may be only a fragment of its pathway.

1. Glutaminase, EC 6.3.5.5
   L-Glutamine + H2O -> L-Glutamate + Ammonium  (periplasm)
   Genes: WP_013369462.1

2. Glutamine synthetase, EC 6.3.1.2
   ATP + L-Glutamate + Ammonium -> ADP + L-Glutamine + H+ + Phosphate  (cytosol)
   Genes: WP_013370134.1 or WP_013371539.1

3. Glutaminase, EC 6.3.5.5
   L-Glutamine + H2O -> L-Glutamate + Ammonium  (cytosol)
   Genes: WP_013371363.1

4. Glutamate dehydrogenase (NADP), EC 1.4.1.4
   L-Glutamate + H2O + NADP+ <-> 2-Oxoglutarate + H+ + NADPH + Ammonium  (cytosol)
   Genes: WP_013372427.1

5. Glutamate synthase (NADPH), EC 1.4.1.13
   2-Oxoglutarate + L-Glutamine + H+ + NADPH -> 2 L-Glutamate + NADP+  (cytosol)
   Genes: WP_013369808.1 and WP_013371451.1

Subsystem: Glutamate metabolism